A KEGG organism pathway
Organism: Streptomyces cadmiisoli (Prokaryotes > Bacteria > Actinomycetota > Streptomyces)
The steps and any description are KEGG's general ones. This genome's genes are matched to them by orthology.

[Genes]
* DN051_26840: N-acetylmuramoyl-L-alanine amidase [K01448; EC 3.5.1.28]
* DN051_19700: peptidylprolyl isomerase [K03767; EC 5.2.1.8]
* DN051_43140: peptidylprolyl isomerase [K03767; EC 5.2.1.8]

Name of this pathway: Cationic antimicrobial peptide (CAMP) resistance - Streptomyces cadmiisoli
KEGG pathway scad01503
Class: Human Diseases > Drug resistance: antimicrobial
